MapMan bin: Lipid metabolism > sphingolipid biosynthesis > serine C-palmitoyltransferase regulator (ORM)
Species: Erigeron canadensis
Database: MapMan bin assignment (PLAZA 5.0)
Identifier: 5.4.2
Parent bin: Lipid metabolism > sphingolipid biosynthesis

Genes assigned to this bin (2):
- ECA233G2123
- ECA246G1766
